Organism: Massilia cavernae. Proteins placed by automatic annotation (unreviewed entries).

Sub-pathway: 7,8-dihydroneopterin triphosphate from GTP
Step 1 of 1: GTP cyclohydrolase I (EC 3.5.4.16). Genes: folE (D3872_11365, A0A418XTR8), folE2 (D3872_05770, A0A418Y5R6)
  GTP + H2O = 7,8-dihydroneopterin 3'-triphosphate + formate + H(+) [RHEA:17473]

Pathway: 7,8-dihydroneopterin triphosphate biosynthesis (cofactor biosynthesis) in Massilia cavernae.
